GDP-L-fucose biosynthesis via de novo pathway in Vibrio gazogenes DSM 21264 = NBRC 103151

Class: Nucleotide-sugar biosynthesis. Proteins placed by automatic annotation (unreviewed entries).

Sub-pathway: GDP-L-fucose from GDP-alpha-D-mannose
Step 2 of 2: GDP-L-fucose synthase (EC 1.1.1.271). Genes: fcl (SAMN02745781_02733, A0A1M5D278)
  GDP-beta-L-fucose + NADP(+) = GDP-4-dehydro-alpha-D-rhamnose + NADPH + H(+) [RHEA:18885]
